Glycerophospholipid metabolism in Adlercreutzia mucosicola

Class: Membrane lipid metabolism. Proteins placed by automatic annotation (unreviewed entries).

Member: glycerol-3-phosphate dehydrogenase [NAD(P)(+)] (EC 1.1.1.94); glycerol-3-phosphate dehydrogenase (NAD(+)) (EC 1.1.1.8). Genes: gpsA (GKZ27_08925, A0A6N8JRY7)
  sn-glycerol 3-phosphate + NAD(+) = dihydroxyacetone phosphate + NADH + H(+) [RHEA:11092]
  sn-glycerol 3-phosphate + NADP(+) = dihydroxyacetone phosphate + NADPH + H(+) [RHEA:11096]
